Organism: Cyanidioschyzon merolae
Source: MapMan bin assignment (Mercator4 X4, Ensembl Plants 39)

Genes assigned to this bin (1):
- CYME_CMC148C (aspartate aminotransferase)

MapMan bin: Nutrient uptake > nitrogen assimilation > aspartate aminotransferase
Identifier: 25.1.7
Parent bin: Nutrient uptake > nitrogen assimilation
